Nitrate reduction (assimilation) in Mycobacteroides abscessus ATCC 19977

Class: Nitrogen metabolism. Proteins placed by automatic annotation (unreviewed entries).

Member: assimilatory sulfite reductase (ferredoxin) (EC 1.8.7.1). Genes: MAB_3522c (B1MEZ2)
  hydrogen sulfide + 6 oxidized [2Fe-2S]-[ferredoxin] + 3 H2O = sulfite + 6 reduced [2Fe-2S]-[ferredoxin] + 7 H(+) [RHEA:23132]
